EMBL GEMs Nocardia jiangxiensis NBRC 101359: Vitamins and Cofactor Biosynthesis
Organism: Nocardia jiangxiensis NBRC 101359
7 reactions and 5 genes.
The model file names no subsystems; reactions are grouped by the subsystem or pathway that their identifiers have in BiGG, VMH, KEGG or MetaCyc, so a group may be only a fragment of its pathway.

1. Acyl Carrier Protein Synthase, EC 3.6.1.-
   CoA + H2O => 2 H+ + Pantetheine 4'-phosphate + Adenosine 3',5'-bisphosphate  (cytosol)
   Genes: WP_083895353.1

2. Hydroxymethylpyrimidine kinase (CTP)
   4-Amino-5-hydroxymethyl-2-methylpyrimidine + CTP => 4-Amino-2-methyl-5-phosphomethylpyrimidine + CDP + H+  (cytosol)
   Genes: WP_040828573.1

3. Hydroxymethylpyrimidine kinase (UTP)
   4-Amino-5-hydroxymethyl-2-methylpyrimidine + UTP => 4-Amino-2-methyl-5-phosphomethylpyrimidine + H+ + UDP  (cytosol)
   Genes: WP_040828573.1

4. Hydroxymethylpyrimidine kinase (GTP)
   4-Amino-5-hydroxymethyl-2-methylpyrimidine + GTP => 4-Amino-2-methyl-5-phosphomethylpyrimidine + GDP + H+  (cytosol)
   Genes: WP_040828573.1

5. 2C-methyl-D-erythritol 2,4 cyclodiphosphate dehydratase
   2-C-methyl-D-erythritol 2,4-cyclodiphosphate + H+ + Ferredoxin (reduced form 4:2) => 1-hydroxy-2-methyl-2-(E)-butenyl 4-diphosphate + H2O + Ferredoxin (oxidized form 4:2)  (cytosol)
   Genes: WP_040826072.1

6. 5,10-methylenetetrahydrofolate reductase (FADH2), EC 1.7.99.5
   FADH2 + H+ + 5,10-Methylenetetrahydrofolate => 5-Methyltetrahydrofolate + FAD  (cytosol)
   Genes: WP_083895766.1

7. Phosphopantothenate-cysteine ligase, EC 6.3.2.5
   D-4'-Phosphopantothenate + CTP + L-Cysteine => N-((R)-4-Phosphopantothenoyl)-L-cysteine + CDP + H+ + Phosphate  (cytosol)
   Genes: WP_040824975.1